Protein glycosylation in Blastococcus saxobsidens

Class: Protein modification. Proteins placed by automatic annotation (unreviewed entries).

Other members. Genes: BKA19_4194 (A0A4Q7YC30)
